Organism: Saccharum spontaneum

Inferred computationally, by protein orthology, from the curated rice pathway; names of forms and residue numbers follow that pathway's proteins.

Steps in order:

Step 1: Formation of GABA
Equation: L-Glu => CO2 + GABA
Takes place in: cytosol
Enzyme or catalyst: GAD, glutamate decarboxylase activity (EC 4.1.1.15)
Where:
  L-Glu = L-glutamate(1-)
  GABA = gamma-aminobutyric acid zwitterion
  GAD = any of Sspon.06G0021350-2C, Homologues of Glutamate decarboxylase, Sspon.05G0010460-1A
  Homologues of Glutamate decarboxylase = any of Sspon.01G0027400-2B, Sspon.01G0027400-3C, Sspon.01G0027400-1A, Sspon.01G0027400-4D
Next: step 2

Step 2: Formation of succinic semialdehyde
Equation: GABA + PYR => L-Ala + SUCCSA
Takes place in: mitochondrial matrix
Enzyme or catalyst: Homologues of GABA-T3 [mitochondrion], 4-aminobutyrate:pyruvate transaminase activity (EC 2.6.1.96)
Where:
  PYR = pyruvate
  L-Ala = L-alanine zwitterion
  SUCCSA = 4-oxobutanoate
  Homologues of GABA-T3 = any of Sspon.06G0009260-4D, Sspon.06G0009260-2B
Next: step 3

Step 3: Formation of succinate
Equation: H2O + NAD+ [mitochondrial matrix] + SUCCSA [mitochondrial matrix] => SUCCA [mitochondrial matrix] + NADH [mitochondrial matrix]
Enzyme or catalyst: Homologues of Succinate-semialdehyde dehydrogenase [mitochondrion], succinate-semialdehyde dehydrogenase (NAD+) activity (EC 1.2.1.24)
Where:
  SUCCA = succinate(2-)
  Homologues of Succinate-semialdehyde dehydrogenase = any of Sspon.04G0017250-3C, Sspon.04G0017250-4D

Genes (10): Sspon.01G0027400-1A, Sspon.01G0027400-2B, Sspon.01G0027400-3C, Sspon.01G0027400-4D, Sspon.04G0017250-3C, Sspon.04G0017250-4D, Sspon.05G0010460-1A, Sspon.06G0009260-2B, Sspon.06G0009260-4D, Sspon.06G0021350-2C

These steps make up the pathway: Glutamate degradation
Plant Reactome R-SSP-1119458; GO: GABA shunt (GO:0006540)

Part of: Amino acid catabolism